Coenzymes and prosthetic groups in Polymorphum gilvum SL003B 26A1
Subsystem of EMBL GEMs Polymorphum gilvum SL003B 26A1, a genome-scale metabolic model of Polymorphum gilvum SL003B 26A1. It holds 3 reactions and 2 genes.
The model file names no subsystems; reactions are grouped by the subsystem or pathway that their identifiers have in BiGG, VMH, KEGG or MetaCyc, so a group may be only a fragment of its pathway.

reaction | equation | compartment | EC | gene rule | PMID
Uroporphyrinogen methyltransferase | 2 S-Adenosyl-L-methionine + Uroporphyrinogen III → 2 S-Adenosyl-L-homocysteine + 2 H+ + Dihydrosirohydrochlorin | cytosol | 2.1.1.107 | WP_013651332.1 | -
Sirohydrochlorin dehydrogenase  NAD | Nicotinamide adenine dinucleotide + Dihydrosirohydrochlorin → H+ + Nicotinamide adenine dinucleotide - reduced + Sirohydrochlorin | cytosol | 1.3.1.76 | - | -
Sirohydrochlorin ferrochetalase | Fe2+ + Sirohydrochlorin → 2 H+ + Siroheme | cytosol | 4.99.1.4 | WP_013654627.1 | -